# DNA damage response > mismatch repair (MMR)

Organism: Lolium perenne
Source: MapMan bin assignment (PLAZA 5.0)

DNA damage response > mismatch repair (MMR) > MSH2-x mismatch repair heterodimer components (4):
V3.Lp_chr2_0G8404, V3.Lp_chr1_0G6038, V3.Lp_chr3_0G8852, V3.Lp_chr5_0G12622

DNA damage response > mismatch repair (MMR) > MLH1-PMS1 heterodimer (1):
- V3.Lp_chr3_0G24986

Identifier: 14.7
Parent bin: DNA damage response
Child terms with annotated genes: DNA damage response > mismatch repair (MMR) > MSH2-x mismatch repair heterodimer components (4); DNA damage response > mismatch repair (MMR) > MLH1-PMS1 heterodimer (1)
